Viral life cycle - HIV-1 - Pajaroellobacter abortibovis
KEGG pathway pabo03250
Organism: Pajaroellobacter abortibovis (Prokaryotes > Bacteria > Myxococcota > Pajaroellobacter)
Projected from a reference pathway through KEGG orthologs, so not all of it need apply to this organism.
Class: Genetic Information Processing > Information processing in viruses

Genes
- BCY86_05930: hypothetical protein [K03767; EC 5.2.1.8]
